C4 photosynthetic carbon assimilation cycle, NAD-ME type in Schizocladia ischiensis
Subsystem of phaeogem Schizocladia ischiensis, a genome-scale metabolic model of Schizocladia ischiensis. It holds 9 reactions and 35 genes.

1. (S)-Malate:NADP+ oxidoreductase(oxaloacetate-decarboxylating) (1.1.1.39-RXN)
   (S)-malate + NAD+ -> NADH + pyruvate + CO2  (cytosol)
   Genes: (S_ischiensis_contig2_5588_1) or (S_ischiensis_contig13_3106_1) or (S_ischiensis_contig86_20199_1) or (S_ischiensis_contig52_14966_1)

2. L-Alanine:2-oxoglutarate aminotransferase (ALANINE-AMINOTRANSFERASE-RXN)
   2-oxoglutarate + L-alanine <-> L-glutamate + pyruvate  (cytosol)
   Genes: (S_ischiensis_contig78_19122_1) or (S_ischiensis_contig99_21187_1)

3. L-Aspartate:2-oxoglutarate aminotransferase (ASPAMINOTRANS-RXN)
   L-aspartate + 2-oxoglutarate <-> oxaloacetate + L-glutamate  (cytosol)
   Genes: (S_ischiensis_contig39_11679_1) or (S_ischiensis_contig24_7459_1) or (S_ischiensis_contig1_353_1) or (S_ischiensis_contig1_263_1) or (S_ischiensis_contig73_18684_1) or (S_ischiensis_contig55_15483_1) or (S_ischiensis_contig18_4897_1 and S_ischiensis_contig6_16255_1)

4. L-Aspartate:2-oxoglutarate aminotransferase (RXN-13697)
   2-oxoglutarate + L-aspartate <-> oxaloacetate + L-glutamate  (cytosol)
   Genes: (S_ischiensis_contig24_7459_1) or (S_ischiensis_contig39_11679_1) or (S_ischiensis_contig1_353_1) or (S_ischiensis_contig1_263_1) or (S_ischiensis_contig73_18684_1)

5. L-Alanine:2-oxoglutarate aminotransferase (RXN-13698)
   2-oxoglutarate + L-alanine <-> L-glutamate + pyruvate  (cytosol)
   Genes: (S_ischiensis_contig99_21187_1) or (S_ischiensis_contig78_19122_1)

6. ATP:pyruvate,orthophosphate phosphotransferase (PYRUVATEORTHOPHOSPHATE-DIKINASE-RXN)
   pyruvate + phosphate + ATP <-> H+ + phosphoenolpyruvate + AMP + diphosphate  (cytosol)
   Genes: (S_ischiensis_contig98_21142_1 and S_ischiensis_contig98_21141_1) or (S_ischiensis_contig23_6963_1 and S_ischiensis_contig98_21142_1 and S_ischiensis_contig98_21141_1) or (S_ischiensis_contig23_6964_1)

7. phosphoenolpyruvate carboxylase (PEPCARBOX-RXN)
   phosphoenolpyruvate + hydrogencarbonate -> phosphate + oxaloacetate  (cytosol)
   Genes: (S_ischiensis_contig4_12113_1) or (S_ischiensis_contig14_3374_1)

8. (S)-malate:NAD+ oxidoreductase (MALATE-DEH-RXN)
   (S)-malate + NAD+ <-> oxaloacetate + NADH + H+  (cytosol)
   Genes: (S_ischiensis_contig1_869_1) or (S_ischiensis_contig4_12141_1) or (S_ischiensis_contig21_6464_1) or (S_ischiensis_contig49_13976_1) or (S_ischiensis_contig38_11548_1) or (S_ischiensis_contig21_6464_1 and S_ischiensis_contig1_869_1) or (S_ischiensis_contig4_12033_1)

9. Carbonic acid hydro-lyase (RXN0-5224)
   hydrogencarbonate + H+ <-> CO2 + H2O  (cytosol)
   Genes: (S_ischiensis_contig92_20940_1 and S_ischiensis_contig26_8178_1 and S_ischiensis_contig19_4959_1 and S_ischiensis_contig19_5029_1) or (S_ischiensis_contig69_17906_1) or (S_ischiensis_contig15_3777_1) or (S_ischiensis_contig39_11706_1) or (S_ischiensis_contig75_18858_1) or (S_ischiensis_contig20_6058_1) or (S_ischiensis_contig69_17906_1 and S_ischiensis_contig15_3777_1)

Genes: S_ischiensis_contig2_5588_1, S_ischiensis_contig13_3106_1, S_ischiensis_contig86_20199_1, S_ischiensis_contig52_14966_1, S_ischiensis_contig78_19122_1, S_ischiensis_contig99_21187_1, S_ischiensis_contig39_11679_1, S_ischiensis_contig24_7459_1, S_ischiensis_contig1_353_1, S_ischiensis_contig1_263_1, S_ischiensis_contig73_18684_1, S_ischiensis_contig55_15483_1, S_ischiensis_contig18_4897_1, S_ischiensis_contig6_16255_1, S_ischiensis_contig1_869_1, S_ischiensis_contig4_12141_1, S_ischiensis_contig21_6464_1, S_ischiensis_contig49_13976_1, S_ischiensis_contig38_11548_1, S_ischiensis_contig4_12033_1, S_ischiensis_contig4_12113_1, S_ischiensis_contig14_3374_1, S_ischiensis_contig98_21142_1, S_ischiensis_contig98_21141_1, S_ischiensis_contig23_6963_1, S_ischiensis_contig23_6964_1, S_ischiensis_contig92_20940_1, S_ischiensis_contig26_8178_1, S_ischiensis_contig19_4959_1, S_ischiensis_contig19_5029_1, S_ischiensis_contig69_17906_1, S_ischiensis_contig15_3777_1, S_ischiensis_contig39_11706_1, S_ischiensis_contig75_18858_1, S_ischiensis_contig20_6058_1